One subsystem of 16bestgem Pythium ultimum, a genome-scale metabolic model of Globisporangium ultimum: 6 reactions and 17 genes.

reaction | equation | compartment | EC | gene rule | PMID
(2S,3S)-3-hydroxy-2-methylbutanoyl-CoA:NAD+ oxidoreductase | NAD+ + (2S,3S)-3-hydroxy-2-methylbutanoyl-CoA <=> H+ + NADH + 2-methylacetoacetyl-CoA | cytosol | - | PYU1_T005265 | -
Propanoyl-CoA:acetyl-CoA C-acyltransferase | 2-methylacetoacetyl-CoA + CoA <=> propanoyl-CoA + acetyl-CoA | cytosol | - | (PYU1_T011370) or (PYU1_T014816) or (PYU1_T011174) or (PYU1_T013722) or (PYU1_T012585) or (PYU1_T012991) or (PYU1_T005713 and PYU1_T012991) | -
L-Isoleucine:2-oxoglutarate aminotransferase | L-isoleucine + 2-oxoglutarate <=> L-glutamate + (3S)-3-methyl-2-oxopentanoate | cytosol | - | PYU1_T007342 | -
(S)-3-methyl-2-oxopentanoate dehydrogenase (acylating) | (3S)-3-methyl-2-oxopentanoate + NAD+ + CoA <=> CO2 + (2S)-2-methylbutanoyl-CoA + NADH | cytosol | - | (PYU1_T004188) or (PYU1_T004190) or (PYU1_T003367) | -
2-methyl branched chain acyl-CoA dehydrogenase | (2S)-2-methylbutanoyl-CoA + an oxidized electron-transfer flavoprotein + H+ <=> (E)-2-methylcrotonoyl-CoA + a reduced electron-transfer flavoprotein | cytosol | - | (PYU1_T004734) or (PYU1_T010548 and PYU1_T012342) or (PYU1_T010548) or (PYU1_T012342) | -
tiglyl-CoA hydratase | (2S,3S)-3-hydroxy-2-methylbutanoyl-CoA <=> (E)-2-methylcrotonoyl-CoA + H2O | cytosol | - | (PYU1_T001827) or (PYU1_T003937) | -

Genes: PYU1_T005265, PYU1_T004734, PYU1_T010548, PYU1_T012342, PYU1_T004188, PYU1_T004190, PYU1_T003367, PYU1_T007342, PYU1_T011370, PYU1_T014816, PYU1_T011174, PYU1_T013722, PYU1_T012585, PYU1_T012991, PYU1_T005713, PYU1_T001827, PYU1_T003937

Subsystem: L-isoleucine degradation I